L-phenylalanine biosynthesis in Penicillium subrubescens

Class: Amino-acid biosynthesis. Proteins placed by automatic annotation (unreviewed entries).

Sub-pathway: phenylpyruvate from prephenate
Step 1 of 1: prephenate dehydratase (EC 4.2.1.51). Genes: PENSUB_13767 (A0A1Q5SNW9)
  prephenate + H(+) = 3-phenylpyruvate + CO2 + H2O [RHEA:21648]
